IMP biosynthesis via salvage pathway in Phainopepla nitens

Class: Purine metabolism. Proteins placed by automatic annotation (unreviewed entries).

Sub-pathway: IMP from hypoxanthine
Step 1 of 1: hypoxanthine phosphoribosyltransferase (EC 2.4.2.8). Genes: Prtfdc1 (PHANIT_R05220, A0A7L1UDU3)
  IMP + diphosphate = hypoxanthine + 5-phospho-alpha-D-ribose 1-diphosphate [RHEA:17973]
Step 1 of 1: hypoxanthine phosphoribosyltransferase (EC 2.4.2.8). Genes: Hprt1_1 (PHANIT_R01029, A0A7L1UMJ0)
  IMP + diphosphate = hypoxanthine + 5-phospho-alpha-D-ribose 1-diphosphate [RHEA:17973]
  GMP + diphosphate = guanine + 5-phospho-alpha-D-ribose 1-diphosphate [RHEA:25424]

Not placed at a step:
Other members. Genes: Ampd3 (PHANIT_R09479, A0A7L1TWJ5), Ampd2_0 (PHANIT_R11022, A0A7L1U5M9), Ampd1 (PHANIT_R03487, A0A7L1UMQ4)
